Phenylalanine metabolism - Erigeron canadensis (horseweed)
KEGG pathway ecad00360
Organism: Erigeron canadensis (horseweed) (Eukaryotes > Plants > Eudicots > Daisy family)
The steps and any description are KEGG's general ones. This genome's genes are matched to them by orthology.
Class: Metabolism > Amino acid metabolism

## Reactions
* 5-Carboxy-2-pentenoyl-CoA => (3S)-3-Hydroxyadipyl-CoA. 5-Carboxy-2-pentenoyl-CoA + H2O <=> (3S)-3-Hydroxyadipyl-CoA (R06942, EC 4.2.1.17). Catalysed by enoyl-CoA hydratase: 122587354.
* (3S)-3-Hydroxyadipyl-CoA => 3-Oxoadipyl-CoA. (3S)-3-Hydroxyadipyl-CoA + NAD+ <=> 3-Oxoadipyl-CoA + NADH + H+ (R06941, EC 1.1.1.157). Catalysed by 3-hydroxybutyryl-CoA dehydrogenase: 122596484.
* Phenyllactate <=> Phenylpyruvate. Phenyllactate + NAD+ <=> Phenylpyruvate + NADH + H+ (R01370, EC 1.1.1.237). Catalysed by hydroxyphenylpyruvate reductase: 122588587, 122595340, 122596024.
* Phenylpyruvate <=> L-Phenylalanine. L-Phenylalanine + 2-Oxoglutarate <=> Phenylpyruvate + L-Glutamate (R00694, EC 2.6.1.1, 2.6.1.5, 2.6.1.9). Catalysed by aspartate aminotransferase, chloroplastic: 122604142; tyrosine aminotransferase: 122581868, 122584673, 122584674, 122594339, 122595461, 122598211, 122599611, 122610911; histidinol-phosphate aminotransferase: 122592448; aspartate aminotransferase, cytoplasmic: 122578409, 122595732; aspartate aminotransferase, mitochondrial: 122595458; bifunctional aspartate aminotransferase and glutamate/aspartate-prephenate aminotransferase: 122588969, 122589495, 122589687.
* Phenylpyruvate => 2-Hydroxyphenylacetate. Phenylpyruvate + Oxygen <=> 2-Hydroxyphenylacetate + CO2 (R01372, EC 1.13.11.27). Catalysed by 4-hydroxyphenylpyruvate dioxygenase: 122585894, 122603631.
* Phenylpyruvate <=> 2-Hydroxy-3-phenylpropenoate (R01378, EC 5.3.2.1). Catalysed by phenylpyruvate tautomerase: 122592646, 122593561, 122595272.
* 2-Phenylacetamide => Phenylacetic acid. 2-Phenylacetamide + H2O <=> Phenylacetic acid + Ammonia (R02540, EC 3.5.1.4). Catalysed by amidase: 122605635, 122605653, 122611172.
* L-Phenylalanine => trans-Cinnamate. L-Phenylalanine <=> trans-Cinnamate + Ammonia (R00697, EC 4.3.1.24). Catalysed by phenylalanine ammonia-lyase: 122586736, 122602813, 122602814, 122602815, 122604858.
* L-Phenylalanine => Phenethylamine. L-Phenylalanine <=> Phenethylamine + CO2 (R00699, EC 4.1.1.28). Catalysed by aromatic-L-amino-acid/L-tryptophan decarboxylase: 122582179, 122585360.
* Phenethylamine <=> Phenylacetaldehyde. Phenethylamine + Oxygen + H2O <=> Phenylacetaldehyde + Ammonia + Hydrogen peroxide (R02613, EC 1.4.3.21). Catalysed by primary-amine oxidase: 122585778, 122588607, 122598555, 122598866, 122600191.
* Phenyllactate <=> Phenylpyruvate. Phenyllactate + NADP+ <=> Phenylpyruvate + NADPH + H+ (R01371, EC 1.1.1.237). Catalysed by hydroxyphenylpyruvate reductase: 122588587, 122595340, 122596024.
